AGORA2 Metakosakonia massiliensis JC163: Lysine metabolism
Organism: Metakosakonia massiliensis JC163
9 reactions and 9 genes.
Reactions are grouped by the subsystem they have in other AGORA2 strains.

1. L-2-Amino-6-oxopimelate conversion to 2,3,4,5-Tetrahydrodipicolinate (spontaneous) (L2A6ODs)
   L-2-Amino-6-oxopimelate => Water + proton + 2,3,4,5-Tetrahydrodipicolinate  (cytoplasm)
   MetaNetX MNXR15641

2. tetrahydrodipicolinate succinylase (THDPS), EC 2.3.1.117
   Water + Succinyl-CoA + 2,3,4,5-Tetrahydrodipicolinate => Coenzyme A + N-Succinyl-2-L-amino-6-oxoheptanedioate  (cytoplasm)
   Genes: Metakosakonia_massiliensis_JC163.RAST.CDS.3593
   MetaNetX MNXR5036

3. succinyldiaminopimelate transaminase (SDPTA), EC 2.6.1.17
   2-Oxoglutarate + N-Succinyl-LL-2,6-diaminoheptanedioate <=> L-glutamate + N-Succinyl-2-L-amino-6-oxoheptanedioate  (cytoplasm)
   Genes: Metakosakonia_massiliensis_JC163.RAST.CDS.4092
   MetaNetX MNXR32377

4. N6-(L-1,3-Dicarboxypropyl)-L-lysine:NAD+ oxidoreductase (SACCRPOR)
   Water + Nicotinamide adenine dinucleotide + L-saccharopinate(1-) <=> L-allysine + L-glutamate + proton + Nicotinamide adenine dinucleotide - reduced  (cytoplasm)
   Genes: Metakosakonia_massiliensis_JC163.RAST.CDS.4868
   MetaNetX MNXR70279

5. succinyl-diaminopimelate desuccinylase (SDPDS), EC 3.5.1.18
   Water + N-Succinyl-LL-2,6-diaminoheptanedioate => LL-2,6-Diaminoheptanedioate + Succinate  (cytoplasm)
   Genes: Metakosakonia_massiliensis_JC163.RAST.CDS.167
   MetaNetX MNXR4792

6. diaminopimelate epimerase (DAPE), EC 5.1.1.7
   LL-2,6-Diaminoheptanedioate <=> meso-2,6-Diaminoheptanedioate  (cytoplasm)
   Genes: Metakosakonia_massiliensis_JC163.RAST.CDS.4763
   MetaNetX MNXR1432

7. diaminopimelate decarboxylase (DAPDC), EC 4.1.1.20
   meso-2,6-Diaminoheptanedioate + proton => Carbon dioxide + L-lysine  (cytoplasm)
   Genes: Metakosakonia_massiliensis_JC163.RAST.CDS.2618
   MetaNetX MNXR1430

8. Lysine 2,3-aminomutase (EC 5.4.3.2) (LYSAM)
   L-lysine <=> (3S)-3,6-Diaminohexanoate  (cytoplasm)
   Genes: Metakosakonia_massiliensis_JC163.RAST.CDS.3093
   MetaNetX MNXR3345

9. lysine decarboxylase (LYSDC), EC 4.1.1.18
   proton + L-lysine => 1,5-Diaminopentane + Carbon dioxide  (cytoplasm)
   Genes: Metakosakonia_massiliensis_JC163.RAST.CDS.52 or Metakosakonia_massiliensis_JC163.RAST.CDS.3613
   MetaNetX MNXR3346